Fatty acid synthesis in Altibacter lentus JL2010
Subsystem of EMBL GEMs Altibacter lentus JL2010, a genome-scale metabolic model of Altibacter lentus JL2010. It holds 3 reactions and 2 genes.
The model file names no subsystems; reactions are grouped by the subsystem or pathway that their identifiers have in BiGG, VMH, KEGG or MetaCyc, so a group may be only a fragment of its pathway.

- Acetyl-CoA + 23 H+ + 8 Malonyl-CoA + 16 NADPH -> 8 CO2 + 9 CoA + 7 H2O + 16 NADP+ + Octadecanoate (n-C18:0) in the cytosol. B-ketoacyl synthetase (octadecanoate) (EC 2.3.1.41), encoded by WP_034259989.1 and WP_034260046.1.
- Acetyl-CoA + 22 H+ + 8 Malonyl-CoA + 15 NADPH -> 8 CO2 + 9 CoA + 7 H2O + 15 NADP+ + Octadecenoate (n-C18:1) in the cytosol. B-ketoacyl synthetase (n-C18:1), encoded by WP_034259989.1 and WP_034260046.1.
- Acetyl-CoA + 19 H+ + 7 Malonyl-CoA + 13 NADPH -> 7 CO2 + 8 CoA + 6 H2O + Hexadecenoate (n-C16:1) + 13 NADP+ in the cytosol. B-ketoacyl synthetase (n-C16:1), encoded by WP_034259989.1 and WP_034260046.1.